Minicystis-rosea (paromita98/RECONSTRUCTION-OF-GENOME-SCALE-METABOLIC-MODEL): N10-formyl-tetrahydrofolate biosynthesis
Organism: Minicystis rosea
15 reactions and 4 genes.

1. 5-Methyltetrahydrofolate:L-homocysteine S-methyltransferase (rxn00693_c0), EC 2.1.1.13
   Homocysteine + 5-Methyltetrahydrofolate => L-Methionine + Tetrahydrofolate  (cytosol)
   Genes: NZ_CP016211_1_8143512_8147219

2. 5,6,7,8-Tetrahydrofolate:NAD+ oxidoreductase (rxn00684_c0), EC 1.5.1.3, 1.5.1.4
   NAD + Tetrahydrofolate <=> H+ + NADH + Dihydrofolate  (cytosol)

3. 5,6,7,8-Tetrahydrofolate:NADP+ oxidoreductase (rxn00686_c0), EC 1.5.1.3, 1.5.1.4
   NADP + Tetrahydrofolate <=> H+ + NADPH + Dihydrofolate  (cytosol)

4. Dihydrofolate:NAD+ oxidoreductase (rxn01601_c0), EC 1.5.1.3, 1.5.1.4
   NAD + Dihydrofolate <=> H+ + NADH + Folate  (cytosol)

5. Dihydrofolate:NADP+ oxidoreductase (rxn01602_c0), EC 1.5.1.3, 1.5.1.4
   H+ + NADPH + Folate => NADP + Dihydrofolate  (cytosol)

6. 5,6,7,8-tetrahydrofolate:NADP+ oxidoreductase (rxn12649_c0), EC 1.5.1.3, 1.5.1.4
   2 H+ + 2 NADPH + Folate => 2 NADP + Tetrahydrofolate  (cytosol)

7. 5,10-Methylenetetrahydrofolate:glycine hydroxymethyltransferase (rxn00692_c0), EC 2.1.2.1
   H2O + Glycine + 5-10-Methylenetetrahydrofolate <=> L-Serine + Tetrahydrofolate  (cytosol)
   Genes: NZ_CP016211_1_8272502_8273758

8. 5,10-methylenetetrahydromethanopterin:glycine hydroxymethyltransferase (rxn15964_c0), EC 2.1.2.1
   L-Serine + H4MPT => H2O + Glycine + 5,10-Methylenetetrahydromethanopterin  (cytosol)
   Genes: NZ_CP016211_1_8272502_8273758 Closed in the default model.

9. TMDSf (rxn11007_c0), EC 2.1.1.45
   5-10-Methylenetetrahydrofolate + dUMP + FMNH2 <=> H+ + FMN + Tetrahydrofolate + dTMP  (cytosol)

10. 5,6,7,8-Tetrahydrofolate:NAD+ oxidoreductase (rxn14120_c0), EC 1.5.1.3, 1.5.1.4
   2 H+ + 2 NADH + Folate => 2 NAD + Tetrahydrofolate  (cytosol)

11. 5,10-methylenetetrahydrofolate:NADP+ oxidoreductase (rxn00907_c0), EC 1.5.1.5
   NADP + 5-10-Methylenetetrahydrofolate <=> NADPH + 5-10-Methenyltetrahydrofolate  (cytosol)
   Genes: NZ_CP016211_1_5527984_5528820

12. 5,10-Methenyltetrahydrofolate 5-hydrolase(decyclizing) (rxn01211_c0), EC 3.5.4.9
   H2O + 5-10-Methenyltetrahydrofolate <=> H+ + 10-Formyltetrahydrofolate  (cytosol)
   Genes: NZ_CP016211_1_5527996_5528826

13. 5,10-Methylenetetrahydrofolate:dUMP C-methyltransferase (rxn01520_c0), EC 2.1.1.45
   5-10-Methylenetetrahydrofolate + dUMP => Dihydrofolate + dTMP  (cytosol)

14. 5-Formyltetrahydrofolate cyclo-ligase (ADP-forming) (rxn01653_c0), EC 6.3.3.2
   ATP + 5-Formyltetrahydrofolate => ADP + Phosphate + 5-10-Methenyltetrahydrofolate  (cytosol)

15. 5-methyltetrahydropteroyltri-L-glutamate:L-selenohomocysteine Se-methyltransferase (rxn16206_c0), EC 2.1.1.13
   5-Methyltetrahydropteroyltri-L-glutamate + Selenohomocysteine <=> Tetrahydropteroyltri-L-glutamate + Selenomethionine  (cytosol)
   Genes: NZ_CP016211_1_8143512_8147219